One subsystem of EMBL GEMs Bifidobacterium bombi DSM 19703, a genome-scale metabolic model of Bifidobacterium bombi DSM 19703: 6 reactions and 9 genes.
The model file names no subsystems; reactions are grouped by the subsystem or pathway that their identifiers have in BiGG, VMH, KEGG or MetaCyc, so a group may be only a fragment of its pathway.

1. Calcium transport via ABC system, EC 3.6.3.8
   ATP [cytosol] + H2O [cytosol] + Calcium [extracellular space] -> ADP [cytosol] + Calcium [cytosol] + H+ [cytosol] + Phosphate [cytosol]
   Genes: WP_044086968.1 or WP_052377388.1

2. Cytochrome oxidase bd (ubiquinol-8: 2 protons) (periplasm)
   2 H+ [cytosol] + 0.5 O2 [cytosol] + Ubiquinol-8 [cytosol] -> H2O [cytosol] + Ubiquinone-8 [cytosol] + 2 H+ [periplasm]

3. L-Lactate dehydrogenase (ubiquinone), EC 1.1.2.3
   L-Lactate + Ubiquinone-8 -> Pyruvate + Ubiquinol-8  (cytosol)
   Genes: WP_044087663.1 and WP_044087664.1 and WP_081867445.1

4. Pyruvate oxidase
   H2O + Pyruvate + Ubiquinone-8 -> Acetate + CO2 + Ubiquinol-8  (cytosol)
   Genes: WP_044087682.1

5. L-Lactate dehydrogenase (menaquinone), EC 1.1.2.3
   L-Lactate + Menaquinone 8 -> Menaquinol 8 + Pyruvate  (cytosol)
   Genes: WP_044087663.1 and WP_044087664.1 and WP_081867445.1

6. Thioredoxin reductase (NADPH), EC 1.8.1.9
   H+ + NADPH + Oxidized thioredoxin -> NADP+ + Reduced thioredoxin  (cytosol)
   Genes: WP_044086469.1 or WP_044087470.1 or WP_044087530.1

Subsystem: Oxidative Phosphorylation